# RNA processing > organelle machinery > RNA modification > C-to-U RNA editing > PPR-type RNA editing factor activities > RNA editing factor (OTP87)

Organism: Oryza brachyantha
Source: MapMan bin assignment (PLAZA 5.0)

Genes assigned to this bin (1):
- OB09G16740

Identifier: 16.11.3.3.4.28
Parent bin: RNA processing > organelle machinery > RNA modification > C-to-U RNA editing > PPR-type RNA editing factor activities
